# Mgam
Organism: Mus musculus (translated from human by orthology)
Identifier: A0A571BF69

Regulation collected from pathway and interaction resources:
- Cdx2 (Homeobox protein CDX-2) induces transcription of Mgam [ExTRI, NTNU.Curated; PMID 20425755]
- Creb1 (Cyclic AMP-responsive element-binding protein 1) induces transcription of Mgam [ExTRI, NTNU.Curated; PMID 20425755]
- Znf804a (Zinc finger protein 804A) represses transcription of Mgam [SIGNOR; PMID 23434502]